Pathway: Biosynthesis of vancomycin group antibiotics - Thermomonospora curvata
KEGG pathway tcu01055
Organism: Thermomonospora curvata (Prokaryotes > Bacteria > Actinomycetota > Thermomonospora)
Genes are placed on KEGG's reference pathway by orthology. The organism may not use every step.
Class: Metabolism > Metabolism of terpenoids and polyketides

## Reactions
dTDP-glucose => dTDP-4-oxo-6-deoxy-D-glucose. dTDP-glucose <=> dTDP-4-oxo-6-deoxy-D-glucose + H2O (R06513, EC 4.2.1.46). Catalysed by dTDP-glucose 4,6-dehydratase: Tcur_2799.
dTDP-4-oxo-6-deoxy-D-glucose => dTDP-3,4-dioxo-2,6-dideoxy-D-glucose. dTDP-4-oxo-6-deoxy-D-glucose <=> dTDP-3,4-dioxo-2,6-dideoxy-D-glucose + H2O (R05518, EC 4.2.1.159). Catalysed by dTDP-4-dehydro-6-deoxy-alpha-D-glucopyranose 2,3-dehydratase: Tcur_2760.
dTDP-3,4-dioxo-2,6-dideoxy-D-glucose => dTDP-3-amino-2,3,6-trideoxy-4-keto-D-glucose. dTDP-3,4-dioxo-2,6-dideoxy-D-glucose + L-Glutamate <=> dTDP-3-amino-2,3,6-trideoxy-4-keto-D-glucose + 2-Oxoglutarate (R06631, EC 2.6.1.-). Catalysed by dTDP-3-amino-2,3,6-trideoxy-4-keto-D-glucose/dTDP-3-amino-3,4,6-trideoxy-alpha-D-glucose/dTDP-2,6-dideoxy-D-kanosamine transaminase: Tcur_2777.
dTDP-3-amino-2,3,6-trideoxy-4-keto-D-glucose => dTDP-3-amino-2,3,6-trideoxy-C-methyl-D-erythro-hexopyranos-4-ulose. dTDP-3-amino-2,3,6-trideoxy-4-keto-D-glucose + S-Adenosyl-L-methionine <=> dTDP-3-amino-2,3,6-trideoxy-C-methyl-D-erythro-hexopyranos-4-ulose + S-Adenosyl-L-homocysteine (R06627). Catalysed by methylation protein EvaC: Tcur_2759.
dTDP-3-amino-2,3,6-trideoxy-C-methyl-D-erythro-hexopyranos-4-ulose <=> dTDP-L-4-oxovancosamine (R06628, EC 5.1.3.-). Catalysed by 5-epimerase: Tcur_2791.

## Other genes on the map
Tcur_2526: glycosyl transferase family 28 [K16444; EC 2.4.1.310]
